N-acetylneuraminate degradation in Lachnoanaerobaculum saburreum

Class: Amino-sugar metabolism. Proteins placed by automatic annotation (unreviewed entries).

Sub-pathway: D-fructose 6-phosphate from N-acetylneuraminate
Step 3 of 5: N-acylglucosamine-6-phosphate 2-epimerase (EC 5.1.3.9). Genes: nanE (HMPREF1866_00102, A0A134A0F2)
  an N-acyl-D-glucosamine 6-phosphate = an N-acyl-D-mannosamine 6-phosphate [RHEA:23932]
Step 5 of 5: glucosamine-6-phosphate deaminase (EC 3.5.99.6). Genes: nagB (HMPREF1866_01429, A0A133ZPH3)
  alpha-D-glucosamine 6-phosphate + H2O = beta-D-fructose 6-phosphate + NH4(+) [RHEA:12172]
